Protein lipoylation via endogenous pathway in Allorhodopirellula solitaria

Class: Protein modification. Proteins placed by automatic annotation (unreviewed entries).

Sub-pathway: protein N(6)-(lipoyl)lysine from octanoyl-[acyl-carrier-protein]
Step 2 of 2: lipoyl synthase (EC 2.8.1.8). Genes: lipA (CA85_15020, A0A5C5YBF9)
  [[Fe-S] cluster scaffold protein carrying a second [4Fe-4S](2+) cluster] + N(6)-octanoyl-L-lysyl-[protein] + 2 oxidized [2Fe-2S]-[ferredoxin] + 2 S-adenosyl-L-methionine + 4 H(+) = [[Fe-S] cluster scaffold protein] + N(6)-[(R)-dihydrolipoyl]-L-lysyl-[protein] + 4 Fe(3+) + 2 hydrogen sulfide + 2 5'-deoxyadenosine + 2 L-methionine + 2 reduced [2Fe-2S]-[ferredoxin] [RHEA:16585]
